Purine metabolism in Candidatus Liberibacter solanacearum CLso-ZC1
Subsystem of KBase model GCF_000183665.1, a genome-scale metabolic model of Candidatus Liberibacter solanacearum CLso-ZC1. It holds 25 reactions and 21 genes.
The model file names no subsystems; reactions are grouped by the subsystem or pathway that their identifiers have in BiGG, VMH, KEGG or MetaCyc, so a group may be only a fragment of its pathway.

- ATP + AMP + H+ <-> 2 ADP in the cytosol. ATP:AMP phosphotransferase (EC 2.7.4.3), encoded by CKC_RS05090.
- H+ + 5'-Phosphoribosyl-4-carboxy-5-aminoimidazole -> CO2 + AIR in the cytosol. 1-(5-Phospho-D-ribosyl)-5-amino-4-imidazolecarboxylate carboxy-lyase (EC 4.1.1.21), encoded by (purE and CKC_RS04900) or CKC_RS04900 or purE.
- ATP + 5'-Phosphoribosylformylglycinamidine <-> ADP + Phosphate + H+ + AIR in the cytosol. 2-(Formamido)-N1-(5-phosphoribosyl)acetamidine cyclo-ligase (ADP-forming) (EC 6.3.3.1), encoded by purM.
- 5-Hydroxy-2-oxo-4-ureido-2,5-dihydro-1H-imidazole-5-carboxylate -> CO2 + (R)-Allantoin in the cytosol. rxn04457, no gene assigned.
- H2O + L-Glutamine + PRPP -> PPi + L-Glutamate + H+ + 5-Phosphoribosylamine in the cytosol. 5-phosphoribosylamine:diphosphate phospho-alpha-D-ribosyltransferase (glutamate-amidating) (EC 2.4.2.14), encoded by purF.
- ATP + Glycine + 5-Phosphoribosylamine -> ADP + Phosphate + H+ + GAR in the cytosol. 5-Phospho-D-ribosylamine:glycine ligase (ADP-forming) (EC 6.3.4.13), encoded by purD.
- 10-Formyltetrahydrofolate + GAR <-> H+ + Tetrahydrofolate + N-Formyl-GAR in the cytosol. 10-Formyltetrahydrofolate:5'-phosphoribosylglycinamide formyltransferase (EC 2.1.2.2), encoded by purN.
- 10-Formyltetrahydrofolate + AICAR <-> Tetrahydrofolate + FAICAR in the cytosol. 10-Formyltetrahydrofolate:5'-phosphoribosyl-5-amino-4-imidazolecarboxamide formyltransferase (EC 2.1.2.3), encoded by purH.
- H2O + IMP <-> FAICAR in the cytosol. IMP 1,2-hydrolase (decyclizing) (EC 2.1.2.3, 3.5.4.10), encoded by purH.
- H2O + ATP + L-Glutamine + N-Formyl-GAR -> ADP + Phosphate + L-Glutamate + H+ + 5'-Phosphoribosylformylglycinamidine in the cytosol. 5'-Phosphoribosylformylglycinamide:L-glutamine amido-ligase (ADP-forming) (EC 6.3.5.3), encoded by purS and purL and purQ.
- ATP + GDP <-> ADP + GTP in the cytosol. ATP:GDP phosphotransferase (EC 2.7.4.6), encoded by ndk.
- GTP + L-Aspartate + IMP -> Phosphate + GDP + 2 H+ + Adenylosuccinate in the cytosol. IMP:L-aspartate ligase (GDP-forming) (EC 6.3.4.4), encoded by CKC_RS00300.
- Adenylosuccinate <-> AMP + Fumarate in the cytosol. N6-(1,2-dicarboxyethyl)AMP AMP-lyase (fumarate-forming) (EC 4.3.2.2), encoded by purB.
- SAICAR <-> H+ + Fumarate + AICAR in the cytosol. 1-(5'-Phosphoribosyl)-5-amino-4-(N-succinocarboxamide)-imidazole AMP-lyase (EC 4.3.2.2), encoded by purB.
- ATP + H+ + dGMP <-> ADP + dGDP in the cytosol. ATP:(d)GMP phosphotransferase (EC 2.7.4.12, 2.7.4.8), encoded by gmk.
- ATP + dGDP <-> ADP + dGTP in the cytosol. ATP:dGDP phosphotransferase (EC 2.7.4.6), encoded by ndk.
- ATP + L-Aspartate + 5'-Phosphoribosyl-4-carboxy-5-aminoimidazole -> ADP + Phosphate + H+ + SAICAR in the cytosol. 1-(5-Phosphoribosyl)-5-amino-4-carboxyimidazole:L-aspartate ligase (ADP-forming) (EC 6.3.2.6), encoded by CKC_RS02810 and CKC_RS04115.
- ATP + IDP <-> ADP + ITP in the cytosol. ATP:IDP phosphotransferase (EC 2.7.4.6), encoded by ndk.
- ADP + trdrd -> H2O + dADP + trdox in the cytosol. 2'-Deoxyadenosine 5'-diphosphate:oxidized-thioredoxin 2'-oxidoreductase (EC 1.17.4.1), encoded by CKC_RS02705 or CKC_RS02740.
- ATP + H+ + dAMP <-> ADP + dADP in the cytosol. ATP:dAMP phosphotransferase (EC 2.7.4.11, 2.7.4.3), encoded by CKC_RS05090.
- ATP + dADP <-> ADP + dATP in the cytosol. ATP:dADP phosphotransferase (EC 2.7.4.6), encoded by ndk.
- H2O + NAD + IMP <-> NADH + H+ + XMP in the cytosol. IMP:NAD+ oxidoreductase (EC 1.1.1.205), encoded by guaB.
- H2O + ATP + L-Glutamine + XMP -> PPi + AMP + L-Glutamate + 3 H+ + GMP in the cytosol. Xanthosine-5'-phosphate:L-glutamine amido-ligase (AMP-forming) (EC 6.3.5.2), encoded by guaA.
- ATP + H+ + GMP <-> ADP + GDP in the cytosol. ATP:GMP phosphotransferase (EC 2.7.4.8), encoded by gmk.
- GDP + trdrd -> H2O + dGDP + trdox in the cytosol. 2'-Deoxyguanosine 5'-diphosphate:oxidized-thioredoxin 2'-oxidoreductase (EC 1.17.4.1), encoded by CKC_RS02705 or CKC_RS02740.

Genes: purB, CKC_RS05090, purE, CKC_RS04900, guaA, purF, ndk, CKC_RS00300, gmk, CKC_RS02810, CKC_RS04115, purH, purD, CKC_RS02705, CKC_RS02740, purM, guaB, purS, purL, purQ, purN